Pentose phosphate pathway in Odoribacter splanchnicus ERR2230125
Subsystem of AGORA2 Odoribacter splanchnicus ERR2230125, a genome-scale metabolic model of Odoribacter splanchnicus ERR2230125, version 2.01. It holds 16 reactions and 17 genes.
Reactions are grouped by the subsystem they have in other AGORA2 strains.

- 2-deoxy-D-ribose 5-phosphate(2-) <-> Acetaldehyde + Glyceraldehyde 3-phosphate in the cytoplasm. 2-Deoxy-D-ribose-5-phosphate acetaldehyde-lyase (EC 4.1.2.4), encoded by ERR2230125.contigs.RAST.CDS.3926.
- Glyceraldehyde 3-phosphate + Sedoheptulose 7-phosphate <-> D-Erythrose 4-phosphate + D-Fructose 6-phosphate in the cytoplasm. Transaldolase (EC 2.2.1.2), encoded by ERR2230125.contigs.RAST.CDS.3203.
- Sedoheptulose 1,7-bisphosphate <-> Dihydroxyacetone phosphate + D-Erythrose 4-phosphate in the cytoplasm. Sedoheptulose 1,7-bisphosphate D-glyceraldehyde-3-phosphate-lyase (EC 4.1.2.13), encoded by ERR2230125.contigs.RAST.CDS.4151 or ERR2230125.contigs.RAST.CDS.2953.
- D-Erythrose 4-phosphate + D-xylulose 5-phosphate(2-) <-> D-Fructose 6-phosphate + Glyceraldehyde 3-phosphate in the cytoplasm. Transketolase (EC 2.2.1.1), encoded by ERR2230125.contigs.RAST.CDS.2825 or ERR2230125.contigs.RAST.CDS.872 or ERR2230125.contigs.RAST.CDS.871.
- alpha-D-Ribose 5-phosphate + D-xylulose 5-phosphate(2-) <-> Glyceraldehyde 3-phosphate + Sedoheptulose 7-phosphate in the cytoplasm. Transketolase (EC 2.2.1.1), encoded by ERR2230125.contigs.RAST.CDS.2825 or ERR2230125.contigs.RAST.CDS.872 or ERR2230125.contigs.RAST.CDS.871.
- ATP + Sedoheptulose 7-phosphate -> ADP + H+ + Sedoheptulose 1,7-bisphosphate in the cytoplasm. ATPSedoheptulose 7-phosphate 1-phosphotransferase (EC 2.7.1.11), encoded by ERR2230125.contigs.RAST.CDS.2123 or ERR2230125.contigs.RAST.CDS.3471 or ERR2230125.contigs.RAST.CDS.2574.
- beta-D-glucose 6-phosphate + NADP+ <-> 6-phospho-D-glucono-1,5-lactone + H+ + NADPH in the cytoplasm. beta-D-Glucose-6-phosphateNADP+ 1-oxoreductase (EC 1.1.1.49), encoded by ERR2230125.contigs.RAST.CDS.3403.
- 6-phospho-D-glucono-1,5-lactone + H2O -> 6-Phospho-D-gluconate + H+ in the cytoplasm. 6-Phosphogluconolactonase (EC 3.1.1.31), encoded by ERR2230125.contigs.RAST.CDS.3225.
- 6-Phospho-D-gluconate + NADP+ -> CO2 + NADPH + D-ribulose 5-phosphate(2-) in the cytoplasm. Phosphogluconate Dehydrogenase (EC 1.1.1.351, 1.1.1.44), encoded by ERR2230125.contigs.RAST.CDS.3402.
- D-ribulose 5-phosphate(2-) <-> D-xylulose 5-phosphate(2-) in the cytoplasm. Ribulose 5-Phosphate 3-Epimerase (EC 5.1.3.1), encoded by ERR2230125.contigs.RAST.CDS.1827.
- alpha-D-Ribose 5-phosphate <-> D-ribulose 5-phosphate(2-) in the cytoplasm. Ribose-5-Phosphate Isomerase (EC 5.3.1.6), encoded by ERR2230125.contigs.RAST.CDS.4119.
- 6-Phospho-D-gluconate + NAD+ -> CO2 + NADH + D-ribulose 5-phosphate(2-) in the cytoplasm. phosphogluconate dehydrogenase, NAD-dependent, encoded by ERR2230125.contigs.RAST.CDS.3402.
- D-Glucose 6-phosphate + NADP+ -> 6-phospho-D-glucono-1,5-lactone + H+ + NADPH in the cytoplasm. glucose 6-phosphate dehydrogenase, encoded by ERR2230125.contigs.RAST.CDS.3403.
- ATP + alpha-D-Ribose 5-phosphate <-> AMP + H+ + 5-Phospho-alpha-D-ribose 1-diphosphate in the cytoplasm. Phosphoribosylpyrophosphate Synthetase (EC 2.7.6.1), encoded by ERR2230125.contigs.RAST.CDS.3896.
- ATP + D-ribulose -> ADP + H+ + D-ribulose 5-phosphate(2-) in the cytoplasm. D-Ribulokinase (EC 2.7.1.47), encoded by ERR2230125.contigs.RAST.CDS.3001.
- ATP + L-Ribulose -> ADP + H+ + L-Ribulose 5-phosphate in the cytoplasm. L-ribulokinase (L-ribulose) (EC 2.7.1.16), encoded by ERR2230125.contigs.RAST.CDS.3001.